Vitamins and Cofactor Biosynthesis in Wohlfahrtiimonas larvae kbl006
Subsystem of EMBL GEMs Wohlfahrtiimonas larvae kbl006, a genome-scale metabolic model of Wohlfahrtiimonas larvae kbl006. It holds 5 reactions and 3 genes.
The model file names no subsystems; reactions are grouped by the subsystem or pathway that their identifiers have in BiGG, VMH, KEGG or MetaCyc, so a group may be only a fragment of its pathway.

1. Hydroxymethylpyrimidine kinase (CTP) (HMPK2)
   4-Amino-5-hydroxymethyl-2-methylpyrimidine + CTP -> 4-Amino-2-methyl-5-phosphomethylpyrimidine + CDP + H+  (cytosol)
   Genes: WP_077926339.1

2. Hydroxymethylpyrimidine kinase (UTP) (HMPK3)
   4-Amino-5-hydroxymethyl-2-methylpyrimidine + UTP -> 4-Amino-2-methyl-5-phosphomethylpyrimidine + H+ + UDP  (cytosol)
   Genes: WP_077926339.1

3. Hydroxymethylpyrimidine kinase (GTP) (HMPK4)
   4-Amino-5-hydroxymethyl-2-methylpyrimidine + GTP -> 4-Amino-2-methyl-5-phosphomethylpyrimidine + GDP + H+  (cytosol)
   Genes: WP_077926339.1

4. 2C-methyl-D-erythritol 2,4 cyclodiphosphate dehydratase (MECDPDH4)
   2-C-methyl-D-erythritol 2,4-cyclodiphosphate + H+ + Ferredoxin (reduced form 4:2) -> 1-hydroxy-2-methyl-2-(E)-butenyl 4-diphosphate + H2O + Ferredoxin (oxidized form 4:2)  (cytosol)
   Genes: WP_077926113.1

5. Phosphopantothenate-cysteine ligase (PPNCL), EC 6.3.2.5
   D-4'-Phosphopantothenate + CTP + L-Cysteine -> N-((R)-4-Phosphopantothenoyl)-L-cysteine + CDP + H+ + Phosphate  (cytosol)
   Genes: WP_077925949.1